Phospholipid metabolism in Effusibacillus dendaii

Class: Lipid metabolism. Proteins placed by automatic annotation (unreviewed entries).

Member: acyl phosphate:glycerol-3-phosphate acyltransferase (EC 2.3.1.275). Genes: plsY (skT53_03560, A0A7I8DBR5)
  an acyl phosphate + sn-glycerol 3-phosphate = a 1-acyl-sn-glycero-3-phosphate + phosphate [RHEA:34075]
Member: phosphate acyltransferase (EC 2.3.1.274). Genes: plsX (skT53_01340, A0A7I8D817)
  a fatty acyl-[ACP] + phosphate = an acyl phosphate + holo-[ACP] [RHEA:42292]
